# Solute transport > porins > outer membrane porin (OEP23)

Organism: Setaria italica
Source: MapMan bin assignment (PLAZA 5.0)

Genes assigned to this bin (1):
- Seita.9G574400

Identifier: 24.4.3
Parent bin: Solute transport > porins
